# ECM-receptor interaction - Equus asinus (ass)
KEGG pathway eai04512
Organism: Equus asinus (ass) (Eukaryotes > Animals > Mammals > Perissodactyla)
The steps and any description are KEGG's general ones. This genome's genes are matched to them by orthology.
Class: Environmental Information Processing > Signaling molecules and interaction

The extracellular matrix (ECM) consists of a complex mixture of structural and functional macromolecules and serves an important role in tissue and organ morphogenesis and in the maintenance of cell and tissue structure and function. Specific interactions between cells and the ECM are mediated by transmembrane molecules, mainly integrins and perhaps also proteoglycans, CD36, or other cell-surface-associated components. These interactions lead to a direct or indirect control of cellular activities such as adhesion, migration, differentiation, proliferation, and apoptosis. In addition, integrins function as mechanoreceptors and provide a force-transmitting physical link between the ECM and the cytoskeleton. Integrins are a family of glycosylated, heterodimeric transmembrane adhesion receptors that consist of noncovalently bound alpha- and beta-subunits.

## Interactions and regulation (reference wiring, genes placed by orthology)
* Key: -> activation, -| inhibition, => induced expression, =| repressed expression, --- binding, -+- dissociation, ..> indirect effect, -/- lost interaction, ... state change.
* COL1A1 group (COL1A1, COL1A2, COL2A1, COL4A4, COL4A3, COL4A2, COL4A1, COL4A5, COL4A6, COL6A3, COL6A6, COL6A5, COL6A1, COL6A2, COL9A2, COL9A1, COL9A3, LOC106842755) -> the complex of ITGB1 + ITGA1
* LAMC1 group (LAMC1, LAMB1, LAMA2, LAMA1, LAMA3, LAMA5, LAMA4, LAMB2, LAMB3, LAMB4, LAMC2, LAMC3) -> the complex of ITGB1 + ITGA1
* COL1A1 group -> the complex of ITGA2 + ITGB1
* LAMC1 group -> the complex of ITGA2 + ITGB1
* FN1 -> the complex of ITGA8 + ITGB1
* VTN -> the complex of ITGA8 + ITGB1
* TNC group (TNC, TNXB, TNR, TNN) -> the complex of ITGA8 + ITGB1
* the complex of NPNT + FREM2/FREM1 + FRAS1 -> the complex of ITGA8 + ITGB1
* VTN -> the complex of ITGAV + ITGB3
* FN1 -> the complex of ITGAV + ITGB3
* VWF -> the complex of ITGAV + ITGB3
* SPP1 -> the complex of ITGAV + ITGB3
* IBSP -> the complex of ITGAV + ITGB3
* DMP1 -> the complex of ITGAV + ITGB3
* MEPE -> the complex of ITGAV + ITGB3
* COL1A1 group -> CD44
* CD44 is linked to Hyaluronic acid via Hyaluronic acid
* FN1 -> CD44
* LAMC1 group -> CD44
* COL1A1 group -> SDC1/SDC4
* FN1 -> SDC1/SDC4
* CHAD -> the complex of ITGA2 + ITGB1
* LAMC1 group -> the complex of ITGA3 + ITGB1
* RELN -> the complex of ITGA3 + ITGB1
* THBS1 group (THBS1, THBS3, THBS4, COMP, THBS2) -> the complex of ITGA3 + ITGB1
* COL1A1 group -> the complex of ITGA3 + ITGB1
* TNC group -> the complex of ITGA9 + ITGB1
* SPP1 -> the complex of ITGA9 + ITGB1
* COL1A1 group -> the complex of ITGA9 + ITGB1
* LAMC1 group -> the complex of ITGA9 + ITGB1
* TNC group -> the complex of ITGAV + ITGB3
* THBS1 group -> the complex of ITGAV + ITGB3
* VTN -> the complex of ITGA2B + ITGB3
* FN1 -> the complex of ITGA2B + ITGB3
* VWF -> the complex of ITGA2B + ITGB3
* THBS1 group -> the complex of ITGA2B + ITGB3
* THBS1 group -> SDC1/SDC4
* TNC group -> SDC1/SDC4
* LAMC1 group -> SV2C/SV2B/SV2A
* FN1 -> the complex of ITGA3 + ITGB1
* FN1 -> the complex of ITGA4 + ITGB1
* SPP1 -> the complex of ITGA4 + ITGB1
* COL1A1 group -> the complex of ITGA10 + ITGB1
* COL1A1 group -> the complex of ITGA11 + ITGB1
* FN1 -> the complex of ITGAV + ITGB1
* VTN -> the complex of ITGAV + ITGB5
* IBSP -> the complex of ITGAV + ITGB5
* SPP1 -> the complex of ITGAV + ITGB5
* FN1 -> the complex of ITGB6 + ITGAV
* THBS1 group -> CD36
* VWF -> the complex of GP9 + GP1BB + GP1BA + GP5
* COL1A1 group -> GP6
* FN1 -> the complex of ITGA5 + ITGB1
* LAMC1 group -> the complex of ITGA6 + ITGB1
* SPP1 -> the complex of ITGAV + ITGB1
* VTN -> the complex of ITGAV + ITGB1
* DSPP -> the complex of ITGAV + ITGB1
* TNC group -> the complex of ITGB6 + ITGAV
* COL1A1 group -> the complex of ITGB8 + ITGAV
* FN1 -> the complex of ITGB8 + ITGAV
* LAMC1 group -> the complex of ITGB8 + ITGAV
* DSPP -> the complex of ITGB6 + ITGAV
* LAMC1 group -> DAG1
* AGRN -> DAG1
* HSPG2 -> DAG1
* THBS1 group -> CD47
* LAMC1 group -> the complex of ITGA7 + ITGB1
* FN1 -> the complex of ITGA4 + ITGB7
* VTN -> the complex of ITGB8 + ITGAV
* LAMC1 group -> the complex of ITGB4 + ITGA6
* HMMR is linked to Hyaluronic acid via Hyaluronic acid

## Genes
* VWF (106831485): LOW QUALITY PROTEIN: von Willebrand factor [K03900]
* THBS3 (106828497): thrombospondin-3 isoform X1 [K04659]
* THBS4 (106841151): thrombospondin-4 [K04659]
* COMP (106846480): LOW QUALITY PROTEIN: cartilage oligomeric matrix protein [K04659]
* THBS2 (106846766): thrombospondin-2 isoform X1 [K04659]
* LAMC1 (106837014): laminin subunit gamma-1 [K05635]
* LAMB1 (106825193): laminin subunit beta-1 isoform X1 [K05636]
* LAMA2 (106835371): laminin subunit alpha-2 isoform X1 [K05637]
* LAMA1 (106838023): laminin subunit alpha-1 isoform X2 [K05637]
* FN1 (106832715): LOW QUALITY PROTEIN: fibronectin [K05717]
* ITGB1 (106836617): integrin beta-1 isoform X1 [K05719]
* COL1A1 (106826321): collagen alpha-1(I) chain precursor [K06236]
* COL1A2 (106838933): collagen alpha-2(I) chain precursor [K06236]
* COL4A4 (106827857): collagen alpha-4(IV) chain isoform X1 [K06237]
* COL4A3 (106827859): LOW QUALITY PROTEIN: collagen alpha-3(IV) chain [K06237]
* COL4A2 (106838202): collagen alpha-2(IV) chain [K06237]
* COL4A1 (106838209): collagen alpha-1(IV) chain [K06237]
* COL4A5 (106839712): collagen alpha-5(IV) chain isoform X5 [K06237]
* COL4A6 (106839714): collagen alpha-6(IV) chain [K06237]
* COL6A3 (106832180): collagen alpha-3(VI) chain isoform X1 [K06238]
* COL6A6 (106842751): collagen alpha-6(VI) chain [K06238]
* COL6A5 (106842753): collagen alpha-5(VI) chain isoform X1 [K06238]
* LOC106842755 (106842755): collagen alpha-4(VI) chain-like isoform X1 [K06238]
* COL6A1 (106842982): collagen alpha-1(VI) chain [K06238]
* COL6A2 (106842984): collagen alpha-2(VI) chain [K06238]
* LAMA3 (106822923): laminin subunit alpha-3 isoform X1 [K06240]
* LAMA5 (106836404): laminin subunit alpha-5 isoform X1 [K06240]
* LAMA4 (106847044): laminin subunit alpha-4 isoform X1 [K06241]
* LAMB2 (106830680): laminin subunit beta-2 isoform X1 [K06243]
* LAMB3 (106827171): laminin subunit beta-3 isoform X2 [K06244]
* LAMB4 (106825243): laminin subunit beta-4 [K06245]
* LAMC2 (106836991): LOW QUALITY PROTEIN: laminin subunit gamma-2 [K06246]
* LAMC3 (106845299): LOW QUALITY PROTEIN: laminin subunit gamma-3 [K06247]
* CHAD (106826351): chondroadherin [K06248]
* RELN (106825228): LOW QUALITY PROTEIN: reelin [K06249; EC 3.4.21.-]
* SPP1 (106831951): osteopontin [K06250]
* VTN (106844588): vitronectin [K06251]
* TNC (106824209): LOW QUALITY PROTEIN: tenascin [K06252]
* TNXB (106831007): tenascin-X isoform X1 [K06252]
* TNR (106833952): tenascin-R isoform X1 [K06252]
* TNN (106833955): tenascin-N isoform X2 [K06252]
* IBSP (106831950): integrin binding sialoprotein [K06253]
* AGRN (106845249): agrin [K06254]
* HSPG2 (106840047): basement membrane-specific heparan sulfate proteoglycan core protein isoform X1 [K06255]
* CD44 (106837488): CD44 antigen isoform X2 [K06256]
* SDC1 (106835580): syndecan-1 isoform X2 [K06257]
* SV2C (106824046): MFS transporter, VNT family, synaptic vesicle glycoprotein 2 [K06258]
* SV2B (106832008): MFS transporter, VNT family, synaptic vesicle glycoprotein 2 [K06258]
* SV2A (106846568): MFS transporter, VNT family, synaptic vesicle glycoprotein 2 [K06258]
* CD36 (106833451): platelet glycoprotein 4 [K06259]
* GP5 (106832594): platelet glycoprotein V [K06260]
* GP1BA (106825743): platelet glycoprotein Ib alpha chain [K06261]
* GP1BB (106822117): platelet glycoprotein Ib beta chain [K06262]
* GP9 (106823827): platelet glycoprotein IX [K06263]
* GP6 (106840976): platelet glycoprotein VI [K06264]
* DAG1 (106830692): dystroglycan 1 [K06265]
* CD47 (106838905): leukocyte surface antigen CD47 isoform X4 [K06266]
* HMMR (106832161): hyaluronan mediated motility receptor isoform X1 [K06267]
* ITGA2B (106836459): integrin alpha-IIb isoform X1 [K06476]
* ITGA1 (106843329): integrin alpha-1 [K06480]
* ITGA2 (106843345): integrin alpha-2 [K06481]
* ITGA3 (106826435): LOW QUALITY PROTEIN: integrin alpha-3 [K06482]
* ITGA4 (106826601): integrin alpha-4 [K06483]
* ITGA5 (106828260): integrin alpha-5 [K06484]
* ITGA6 (106834716): integrin alpha-6 isoform X1 [K06485]
* ITGAV (106827445): integrin alpha-V [K06487]
* ITGB3 (106843793): integrin beta-3 [K06493]
* ITGB4 (106830304): integrin beta-4 isoform X1 [K06525]
* ITGA7 (106841313): integrin alpha-7 isoform X1 [K06583]
* ITGA8 (106840465): integrin alpha-8 isoform X1 [K06584]
* ITGA9 (106834287): integrin alpha-9 isoform X1 [K06585]
* ITGA10 (106847657): integrin alpha-10 isoform X1 [K06586]
* ITGA11 (106835653): LOW QUALITY PROTEIN: integrin alpha-11 [K06587]
* ITGB5 (106847529): integrin beta-5 [K06588]
* ITGB6 (106843040): integrin beta-6 isoform X1 [K06589]
* ITGB7 (106835324): integrin beta-7 isoform X1 [K06590]
* ITGB8 (106824352): integrin beta-8 [K06591]
* NPNT (106829825): nephronectin [K06824]
* COL9A2 (106823110): collagen alpha-2(IX) chain [K08131]
* COL9A1 (106831831): collagen alpha-1(IX) chain isoform X2 [K08131]
* COL9A3 (106836329): collagen alpha-3(IX) chain isoform X1 [K08131]
* SDC4 (106843018): syndecan 4 [K16338]
* THBS1 (106835162): thrombospondin-1 [K16857]
* COL2A1 (106836837): collagen alpha-1(II) chain [K19719]
* DMP1 (106831949): dentin matrix acidic phosphoprotein 1 [K23328]
* FRAS1 (106846331): extracelluar matrix protein FRAS1 [K23379]
* FREM2 (106824230): FRAS1-related extracelluar matrix protein 1/2 [K23380]
* FREM1 (106832662): FRAS1-related extracelluar matrix protein 1/2 [K23380]
* DSPP (106831937): dentin sialophosphoprotein [K23573]
* MEPE (106831970): matrix extracellular phosphoglycoprotein [K26442]
